Dimethylallyl diphosphate biosynthesis in Uria aalge

Class: Isoprenoid biosynthesis. Proteins placed by automatic annotation (unreviewed entries).

Sub-pathway: dimethylallyl diphosphate from isopentenyl diphosphate
Step 1 of 1: isopentenyl-diphosphate Delta-isomerase (EC 5.3.3.2). Genes: Idi1 (URIAAL_R10191, A0A7L3TQW5)
  isopentenyl diphosphate = dimethylallyl diphosphate [RHEA:23284]
